# RNA processing > RNA chaperone activities > RNA chaperone (LA/IRP2)

Organism: Brassica oleracea
Source: MapMan bin assignment (PLAZA 5.0)

Genes assigned to this bin (3):
- BolC1t00615H
- BolC3t21003H
- BolC6t38048H

Identifier: 16.7.3
Parent bin: RNA processing > RNA chaperone activities
